Fatty acid biosynthesis in Janthinobacterium sp. B9-8
Subsystem of KBase model GCF_000969645.2, a genome-scale metabolic model of Janthinobacterium sp. B9-8. It holds 29 reactions and 14 genes.
The model file names no subsystems; reactions are grouped by the subsystem or pathway that their identifiers have in BiGG, VMH, KEGG or MetaCyc, so a group may be only a fragment of its pathway.

reaction | equation | compartment | EC | gene rule | PMID
rxn06672_c0: biotin-carboxyl-carrier-protein:carbon-dioxide ligase (ADP-forming) | ATP + H2CO3 + Holo-[carboxylase] ⇌ ADP + Phosphate + H+ + Carboxybiotin-carboxyl-carrier protein | cytosol | 6.3.4.14 | VN23_RS01320 and VN23_RS01325 | -
rxn05324_c0: Dodecanoyl-[acyl-carrier protein]:malonyl-CoA C-acyltransferase(decarboxylating, oxoacyl- and enoyl-reducing) | NADH + 2 H+ + (2E)-Dodecenoyl-[acp] → NAD + Dodecanoyl-ACP | cytosol | 1.3.1.9, 2.3.1.86 | VN23_RS16410 and VN23_RS00645 | -
rxn05345_c0: dodecanoyl-[acyl-carrier-protein]:malonyl-[acyl-carrier-protein] C-acyltransferase (decarboxylating) | Dodecanoyl-ACP + Malonyl-acyl-carrierprotein- → CO2 + 3-oxotetradecanoyl-acp + ACP | cytosol | 2.3.1.179, 2.3.1.180, 2.3.1.41 | VN23_RS14905 and VN23_RS14925 | -
rxn05342_c0: (3R)-3-Hydroxytetradecanoyl-[acyl-carrier-protein]:NADP+ oxidoreductase | NADP + HMA ⇌ NADPH + 3-oxotetradecanoyl-acp | cytosol | 1.1.1.100, 2.3.1.85, 2.3.1.86 | VN23_RS01220 and VN23_RS08480 and VN23_RS14915 and VN23_RS07445 and VN23_RS09705 | -
rxn05458_c0: [Acyl-carrier-protein] acetyltransferase | CoA + H+ + hexadecanoyl-acp ⇌ Palmitoyl-CoA + ACP | cytosol | - | VN23_RS14920 | -
rxn05465_c0: Malonyl-CoA:[acyl-carrier-protein] S-malonyltransferase | H+ + Malonyl-CoA + ACP ⇌ CoA + Malonyl-acyl-carrierprotein- | cytosol | 2.3.1.39, 2.3.1.85, 2.3.1.86 | VN23_RS14920 | -
rxn05346_c0: butyryl-[acyl-carrier protein]:malonyl-[acyl-carrier-protein] C-acyltransferase (decarboxylating) | Butyryl-ACP + Malonyl-acyl-carrierprotein- → CO2 + 3-Oxohexanoyl-[acp] + ACP | cytosol | 2.3.1.179, 2.3.1.180, 2.3.1.41 | VN23_RS14905 and VN23_RS14925 | -
rxn05337_c0: (3R)-3-Hydroxyhexanoyl-[acyl-carrier-protein]:NADP+ oxidoreductase | NADP + D-3-Hydroxyhexanoyl-[acp] ⇌ NADPH + 3-Oxohexanoyl-[acp] | cytosol | 1.1.1.100, 2.3.1.85, 2.3.1.86 | VN23_RS01220 and VN23_RS08480 and VN23_RS14915 and VN23_RS07445 and VN23_RS09705 | -
rxn05349_c0: acetyl-CoA:[acyl-carrier-protein] S-acetyltransferase | Acetyl-CoA + ACP ⇌ CoA + Acetyl-ACP | cytosol | 2.3.1.179, 2.3.1.180, 2.3.1.38 | VN23_RS14905 and VN23_RS14925 | -
rxn05347_c0: Acyl-[acyl-carrier-protein]:malonyl-[acyl-carrier-protein] C-acyltransferase (decarboxylating) | Malonyl-acyl-carrierprotein- + Acetyl-ACP → CO2 + Acetoacetyl-ACP + ACP | cytosol | 2.3.1.179, 2.3.1.180, 2.3.1.41 | VN23_RS14905 and VN23_RS14925 | -
rxn05339_c0: (3R)-3-Hydroxybutanoyl-[acyl-carrier protein]:NADP+ oxidoreductase | NADP + (R)-3-Hydroxybutanoyl-[acyl-carrier protein] ⇌ NADPH + Acetoacetyl-ACP | cytosol | 1.1.1.100, 2.3.1.85, 2.3.1.86 | VN23_RS01220 and VN23_RS08480 and VN23_RS14915 and VN23_RS07445 and VN23_RS09705 | -
rxn09436_c0: fatty-acyl-ACP synthase (n-C14:0ACP), mitochondrial | H2O + 2 NADP + CO2 + Myristoyl-ACP + ACP → 2 NADPH + 2 H+ + Dodecanoyl-ACP + Malonyl-acyl-carrierprotein- | cytosol | - | - | -
rxn05350_c0: hexanoyl-[acyl-carrier protein]:malonyl-[acyl-carrier-protein] C-acyltransferase (decarboxylating) | H+ + Hexanoyl-ACP + Malonyl-acyl-carrierprotein- → CO2 + 3-oxooctanoyl-acp + ACP | cytosol | 2.3.1.179, 2.3.1.180, 2.3.1.41 | VN23_RS14905 and VN23_RS14925 | -
rxn05341_c0: (3R)-3-Hydroxyoctanoyl-[acyl-carrier-protein]:NADP+ oxidoreductase | NADP + (R)-3-Hydroxyoctanoyl-[acyl-carrier protein] ⇌ NADPH + H+ + 3-oxooctanoyl-acp | cytosol | 1.1.1.100, 2.3.1.85, 2.3.1.86 | VN23_RS01220 and VN23_RS08480 and VN23_RS14915 and VN23_RS07445 and VN23_RS09705 | -
rxn05348_c0: Decanoyl-[acyl-carrier protein]:malonyl-[acyl-carrier-protein] C-acyltransferase (decarboxylating) | Decanoyl-ACP + Malonyl-acyl-carrierprotein- → CO2 + 3-oxododecanoyl-acp + ACP | cytosol | 2.3.1.179, 2.3.1.180, 2.3.1.41 | VN23_RS14905 and VN23_RS14925 | -
rxn05340_c0: (3R)-3-Hydroxydodecanoyl-[acyl-carrier-protein]:NADP+ oxidoreductase | NADP + D-3-Hydroxydodecanoyl-[acp] ⇌ NADPH + 3-oxododecanoyl-acp | cytosol | 1.1.1.100, 2.3.1.85, 2.3.1.86 | VN23_RS01220 and VN23_RS08480 and VN23_RS14915 and VN23_RS07445 and VN23_RS09705 | -
rxn05344_c0: Tetradecanoyl-[acyl-carrier protein]:malonyl-[acyl-carrier-protein] C-acyltransferase (decarboxylating) | Myristoyl-ACP + Malonyl-acyl-carrierprotein- → CO2 + 3-oxohexadecanoyl-acp + ACP | cytosol | 2.3.1.179, 2.3.1.180, 2.3.1.41 | VN23_RS14905 and VN23_RS14925 | -
rxn05336_c0: (3R)-3-Hydroxypalmitoyl-[acyl-carrier-protein]:NADP+ oxidoreductase | NADP + R-3-hydroxypalmitoyl-acyl-carrierprotein- ⇌ NADPH + 3-oxohexadecanoyl-acp | cytosol | 1.1.1.100, 2.3.1.85, 2.3.1.86 | VN23_RS01220 and VN23_RS08480 and VN23_RS14915 and VN23_RS07445 and VN23_RS09705 | -
rxn05343_c0: Octanoyl-[acyl-carrier protein]:malonyl-[acyl-carrier-protein] C-acyltransferase (decarboxylating) | Octanoyl-ACP + Malonyl-acyl-carrierprotein- → CO2 + 3-oxodecanoyl-acp + ACP | cytosol | 2.3.1.179, 2.3.1.180, 2.3.1.41 | VN23_RS14905 and VN23_RS14925 | -
rxn05338_c0: (3R)-3-Hydroxydecanoyl-[acyl-carrier-protein]:NADP+ oxidoreductase | NADP + (R)-3-Hydroxydecanoyl-[acyl-carrier protein] ⇌ NADPH + H+ + 3-oxodecanoyl-acp | cytosol | 1.1.1.100, 2.3.1.85, 2.3.1.86 | VN23_RS01220 and VN23_RS08480 and VN23_RS14915 and VN23_RS07445 and VN23_RS09705 | -
rxn05327_c0: Decanoyl-[acyl-carrier protein]:malonyl-CoA C-acyltransferase(decarboxylating, oxoacyl- and enoyl-reducing) | NADH + 2 H+ + (2E)-Decenoyl-[acp] → NAD + Decanoyl-ACP | cytosol | 1.3.1.9, 2.3.1.86 | VN23_RS16410 and VN23_RS00645 | -
rxn05322_c0: Butyryl-[acyl-carrier protein]:malonyl-CoA C-acyltransferase(decarboxylating, oxoacyl- and enoyl-reducing) | NADH + 2 H+ + But-2-enoyl-[acyl-carrier protein] → NAD + Butyryl-ACP | cytosol | 1.3.1.9, 2.3.1.86 | VN23_RS16410 and VN23_RS00645 | -
rxn07579_c0: rxn07579 | NADH + H+ + (2E)-Octadecenoyl-[acp] ⇌ NAD + Stearoyl-[acyl-carrier protein] | cytosol | 1.3.1.-, 1.3.1.9 | VN23_RS16410 and VN23_RS00645 | -
rxn09450_c0: fatty-acid--CoA ligase (hexadecenoate), peroxisomal | ATP + CoA + hexadecenoate → PPi + AMP + Hexadecenoyl-CoA | cytosol | - | VN23_RS00685 and VN23_RS04400 | -
rxn05325_c0: Octanoyl-[acyl-carrier protein]:malonyl-CoA C-acyltransferase(decarboxylating, oxoacyl- and enoyl-reducing) | NADH + H+ + (2E)-Octenoyl-[acp] → NAD + Octanoyl-ACP | cytosol | 1.3.1.9, 2.3.1.86 | VN23_RS16410 and VN23_RS00645 | -
rxn00947_c0: Palmitate:CoA ligase (AMP-forming) | ATP + CoA + Palmitate → PPi + AMP + H+ + Palmitoyl-CoA | cytosol | 6.2.1.3 | VN23_RS00685 and VN23_RS04400 | -
rxn05328_c0: Hexadecanoyl-[acyl-carrier protein]:malonyl-CoA C-acyltransferase(decarboxylating, oxoacyl- and enoyl-reducing) | NADH + H+ + (2E)-Hexadecenoyl-[acp] → NAD + hexadecanoyl-acp | cytosol | 1.3.1.9, 2.3.1.86 | VN23_RS16410 and VN23_RS00645 | -
rxn05323_c0: Tetradecanoyl-[acyl-carrier protein]:malonyl-CoA C-acyltransferase(decarboxylating, oxoacyl- and enoyl-reducing) | NADH + 2 H+ + (2E)-Tetradecenoyl-[acp] → NAD + Myristoyl-ACP | cytosol | 1.3.1.9, 2.3.1.86 | VN23_RS16410 and VN23_RS00645 | -
rxn05326_c0: Hexanoyl-[acyl-carrier protein]:malonyl-CoA C-acyltransferase(decarboxylating, oxoacyl- and enoyl-reducing) | NADH + H+ + (2E)-Hexenoyl-[acp] → NAD + Hexanoyl-ACP | cytosol | 1.3.1.9, 2.3.1.86 | VN23_RS16410 and VN23_RS00645 | -